One subsystem of Lelliottia_amnigena_S34_bc34_testmultiplegenomes (TheMEMOLab/SalmonMicrobialGenomeAtlas_SMGA), a genome-scale metabolic model of Lelliottia amnigena: 7 reactions and 8 genes.
The model file names no subsystems; reactions are grouped by the subsystem or pathway that their identifiers have in BiGG, VMH, KEGG or MetaCyc, so a group may be only a fragment of its pathway.

1. UDP N acetylmuramoyl L alanyl D glutamyl L lysine alanyl D alanine, EC 6.3.2.10
   ATP + D-Alanyl-D-alanine + UDP-N-acetylmuramoyl-L-alanyl-gamma-D-glutamyl-L-lysine -> H+ + ADP + Phosphate + UDP-N-acetylmuramoyl-L-alanyl-gamma-D-glutamyl-L-lysyl-D-alanyl-D-alanine  (cytosol)
   Genes: Lelliottia_amnigena_S34_bc34__testmultiplegenomes.RAST.CDS.5665

2. UDPMurAcoyl L Ala D gamma Glu L Lys D Ala D Ala undecaprenyl phosphate phospho N acetylmuramoyl pentapeptide transferase, EC 2.7.8.13
   UDP-N-acetylmuramoyl-L-alanyl-gamma-D-glutamyl-L-lysyl-D-alanyl-D-alanine + Undecaprenyl phosphate <-> UMP + Undecaprenyl-diphospho-N-acetylmuramoyl-L-alanyl-gamma-D-glutamyl-L-lysyl-D-alanyl-D-alanine  (cytosol)
   Genes: Lelliottia_amnigena_S34_bc34__testmultiplegenomes.RAST.CDS.5666

3. UDP N acetyl D glucosamine N acetyl alpha D muramyloyl L Ala gamma D Glu L Lys D Ala D Ala diphosphoundecaprenol 4 beta N acetylglucosaminlytransferase, EC 2.4.1.227
   UDP-N-acetyl-D-glucosamine + Undecaprenyl-diphospho-N-acetylmuramoyl-L-alanyl-gamma-D-glutamyl-L-lysyl-D-alanyl-D-alanine <-> UDP + Undecaprenyl-diphospho-N-acetylmuramoyl-(N-acetylglucosamine)-L-alanyl-gamma-D-glutamyl-L-lysyl-D-alanyl-D-alanine  (cytosol)
   Genes: Lelliottia_amnigena_S34_bc34__testmultiplegenomes.RAST.CDS.5669

4. Undecaprenyl diphospho N acetylmuramoyl N acetylglucosamine L alanyl gamma D glutamyl L lysyl D alanyl D alanine ammonia ligase ADP forming, EC 6.3.5.-
   ATP + Ammonium + Undecaprenyl-diphospho-N-acetylmuramoyl-(N-acetylglucosamine)-L-alanyl-gamma-D-glutamyl-L-lysyl-D-alanyl-D-alanine -> H+ + ADP + Phosphate + Undecaprenyl-diphospho-N-acetylmuramoyl-(N-acetylglucosamine)-L-alanyl-D-isoglutaminyl-L-lysyl-D-alanyl-D-alanine  (cytosol)
   Genes: Lelliottia_amnigena_S34_bc34__testmultiplegenomes.RAST.CDS.4760 or Lelliottia_amnigena_S34_bc34__testmultiplegenomes.RAST.CDS.4759

5. UDP N acetylmuramoyl L alanyl gamma D glutamyl meso 2 6 diaminopimeloyl D alanyl D alanine undecaprenyl phosphate phospho N acetylmuramoyl pentapeptide transferase, EC 2.7.8.13
   UDP-N-acetylmuramoyl-L-alanyl-D-glutamyl-meso-2,6-diaminopimeloyl-D-alanyl-D-alanine + Undecaprenyl phosphate <-> UMP + Undecaprenyl-diphospho-N-acetylmuramoyl-L-alanyl-D-glutamyl-meso-2,6-diaminopimeloyl-D-alanyl-D-alanine  (cytosol)
   Genes: Lelliottia_amnigena_S34_bc34__testmultiplegenomes.RAST.CDS.5666

6. UDP N acetyl D glucosamine undecaprenyl diphospho N acetylmuramoyl L alanyl gamma D glutamyl meso 2 6 diaminopimeloyl D alanyl D alanine 4 beta N acetylglucosaminlytransferase, EC 2.4.1.227
   UDP-N-acetyl-D-glucosamine + Undecaprenyl-diphospho-N-acetylmuramoyl-L-alanyl-D-glutamyl-meso-2,6-diaminopimeloyl-D-alanyl-D-alanine <-> UDP + Undecaprenyl-diphospho-N-acetylmuramoyl-(N-acetylglucosamine)-L-ala-D-glu-meso-2,6-diaminopimeloyl-D-ala-D-ala  (cytosol)
   Genes: Lelliottia_amnigena_S34_bc34__testmultiplegenomes.RAST.CDS.5669

7. undecaprenyl diphosphate phosphohydrolase, EC 3.6.1.27
   H2O + Undecaprenyl diphosphate -> 2 H+ + Phosphate + Undecaprenyl phosphate  (cytosol)
   Genes: Lelliottia_amnigena_S34_bc34__testmultiplegenomes.RAST.CDS.3929 or Lelliottia_amnigena_S34_bc34__testmultiplegenomes.RAST.CDS.3930 or Lelliottia_amnigena_S34_bc34__testmultiplegenomes.RAST.CDS.3931

Genes: Lelliottia_amnigena_S34_bc34__testmultiplegenomes.RAST.CDS.5665, Lelliottia_amnigena_S34_bc34__testmultiplegenomes.RAST.CDS.4760, Lelliottia_amnigena_S34_bc34__testmultiplegenomes.RAST.CDS.4759, Lelliottia_amnigena_S34_bc34__testmultiplegenomes.RAST.CDS.5669, Lelliottia_amnigena_S34_bc34__testmultiplegenomes.RAST.CDS.3929, Lelliottia_amnigena_S34_bc34__testmultiplegenomes.RAST.CDS.3930, Lelliottia_amnigena_S34_bc34__testmultiplegenomes.RAST.CDS.3931, Lelliottia_amnigena_S34_bc34__testmultiplegenomes.RAST.CDS.5666

Subsystem: Peptidoglycan biosynthesis